Organism: Bowdeniella nasicola. Proteins placed by automatic annotation (unreviewed entries).

Other members. Genes: SAMN02910418_00709 (A0A1H3XRR9), SAMN02910418_01538 (A0A1H4AXL8), BSZ39_10460 (A0A1Q5Q070), BSZ39_01930 (A0A1Q5Q5G2)

Pathway: proteasomal Pup-dependent pathway (protein degradation) in Bowdeniella nasicola.
